Protein glycosylation in Raphanus sativus

Class: Protein modification. Proteins placed by automatic annotation (unreviewed entries).

Member: alpha-1,6-mannosyl-glycoprotein 2-beta-N-acetylglucosaminyltransferase (EC 2.4.1.143). Genes: LOC108856140 (A0A6J0NMP6), LOC108863470 (A0A6J0P9Q2)
  an N(4)-{beta-D-GlcNAc-(1->2)-alpha-D-Man-(1->3)-[alpha-D-Man-(1->6)]-beta-D-Man-(1->4)-beta-D-GlcNAc-(1->4)-beta-D-GlcNAc}-L-asparaginyl-[protein] + UDP-N-acetyl-alpha-D-glucosamine = N(4)-{beta-D-GlcNAc-(1->2)-alpha-D-Man-(1->3)-[beta-D-GlcNAc-(1->2)-alpha-D-Man-(1->6)]-beta-D-Man-(1->4)-beta-D-GlcNAc-(1->4)-beta-D-GlcNAc}-L-asparaginyl-[protein] + UDP + H(+) [RHEA:12941]
Member: UDP-N-acetylglucosamine--dolichyl-phosphate N-acetylglucosaminephosphotransferase (EC 2.7.8.15). Genes: LOC108836639 (A0A6J0LZR6)
  a di-trans,poly-cis-dolichyl phosphate + UDP-N-acetyl-alpha-D-glucosamine = an N-acetyl-alpha-D-glucosaminyl-diphospho-di-trans,poly-cis-dolichol + UMP [RHEA:13289]
Member: dolichyl-phosphate beta-D-mannosyltransferase (EC 2.4.1.83). Genes: LOC108863138 (A0A6J0P8G5)
  a di-trans,poly-cis-dolichyl phosphate + GDP-alpha-D-mannose = a di-trans,poly-cis-dolichyl beta-D-mannosyl phosphate + GDP [RHEA:21184]
Member: dolichyl-diphosphooligosaccharide--protein glycotransferase (EC 2.4.99.18). Genes: LOC108807047 (A0A6J0JIY4), LOC108818107 (A0A6J0KEY9), LOC108848037 (A0A6J0MWU8)
  a di-trans,poly-cis-dolichyl diphosphooligosaccharide + L-asparaginyl-[protein] = N(4)-(oligosaccharide-(1->4)-N-acetyl-beta-D-glucosaminyl-(1->4)-N-acetyl-beta-D-glucosaminyl)-L-asparaginyl-[protein] + a di-trans,poly-cis-dolichyl diphosphate + H(+) [RHEA:22980]
Member: GDP-Man:Man3GlcNAc2-PP-dolichol alpha-1,2-mannosyltransferase (EC 2.4.1.131). Genes: LOC108829573 (A0A6J0LES9)
  an alpha-D-Man-(1->3)-[alpha-D-Man-(1->6)]-beta-D-Man-(1->4)-beta-D-GlcNAc-(1->4)-alpha-D-GlcNAc-diphospho-di-trans,poly-cis-dolichol + 2 GDP-alpha-D-mannose = an alpha-D-Man-(1->2)-alpha-D-Man-(1->2)-alpha-D-Man-(1->3)-[alpha-D-Man-(1->6)]-beta-D-Man-(1->4)-beta-D-GlcNAc-(1->4)-alpha-D-GlcNAc-diphospho-di-trans,poly-cis-dolichol + 2 GDP + 2 H(+) [RHEA:29523]
Member: ditrans,polycis-polyprenyl diphosphate synthase [(2E,6E)-farnesyl diphosphate specific] (EC 2.5.1.87). Genes: LOC108820633 (A0A6J0KMM1), LOC108842031 (A0A6J0MD41), LOC108862901 (A0A6J0P6Q8)
  n isopentenyl diphosphate + (2E,6E)-farnesyl diphosphate = a di-trans,poly-cis-polyprenyl diphosphate + n diphosphate [RHEA:53008]
Other members. Genes: LOC108805845 (A0A6J0JE63), LOC108806324 (A0A6J0JE69), LOC108806548 (A0A6J0JEZ0), LOC108805948 (A0A6J0JEZ2), LOC108806275 (A0A6J0JFP4), LOC108809075 (A0A6J0JM19), LOC108809202 (A0A6J0JMG2), LOC108809795 (A0A6J0JP38), LOC108809048 (A0A6J0JPH0), LOC108812494 (A0A6J0JXM4), LOC108812631 (A0A6J0JYA2), LOC108813265 (A0A6J0JZX1), LOC108813253 (A0A6J0JZY4), LOC108813729 (A0A6J0K3T4), LOC108814611 (A0A6J0K6T6), LOC108816422 (A0A6J0KAM4), LOC108817350 (A0A6J0KDC8), LOC108818399 (A0A6J0KG40), LOC108818475 (A0A6J0KG55), LOC108819107 (A0A6J0KI69), LOC108820825 (A0A6J0KQM0), LOC108822637 (A0A6J0KUU3), LOC108823121 (A0A6J0KVD9), LOC108822864 (A0A6J0KVE2), LOC108823850 (A0A6J0KXK2), LOC108823935 (A0A6J0KXY6), LOC108826874 (A0A6J0L6F8), LOC108827052 (A0A6J0L6Q6), LOC108827248 (A0A6J0L8C4), LOC108827661 (A0A6J0L9U7), LOC108827787 (A0A6J0LB78), LOC108830012 (A0A6J0LG02), LOC108829427 (A0A6J0LGG9), LOC108819386 (A0A6J0LI29), LOC108831224 (A0A6J0LK09), LOC108832680 (A0A6J0LP59), LOC108837010 (A0A6J0LZF2), LOC108836936 (A0A6J0M0G9), LOC108836733 (A0A6J0M104), LOC108838229 (A0A6J0M2N6), LOC108840620 (A0A6J0M9A3), LOC108840625 (A0A6J0M9A8), LOC108839986 (A0A6J0M9Q0), LOC108840622 (A0A6J0MA56), LOC108840617 (A0A6J0MAD3), LOC108841736 (A0A6J0MD33), LOC108842788 (A0A6J0MGS7), LOC108846245 (A0A6J0MSV0), LOC108846757 (A0A6J0MV27), LOC108847724 (A0A6J0MWP3), LOC108848324 (A0A6J0MXF9), LOC108849211 (A0A6J0N0N1), LOC108849930 (A0A6J0N325), LOC108851036 (A0A6J0N655), LOC108852686 (A0A6J0NB03), LOC108853718 (A0A6J0NDT2), LOC108854174 (A0A6J0NF67), LOC108855643 (A0A6J0NJR6), LOC108855885 (A0A6J0NMH8), LOC108857159 (A0A6J0NPB3), LOC108857666 (A0A6J0NR68), LOC108857779 (A0A6J0NRA4), LOC108857755 (A0A6J0NS45), LOC108857492 (A0A6J0NTE7), LOC108859269 (A0A6J0NWK2), LOC108860692 (A0A6J0NZ50), LOC108862728 (A0A6J0P732), LOC108863548 (A0A6J0P963), LOC108863108 (A0A6J0PA13)
